L-threonine biosynthesis in Ligilactobacillus apodemi DSM 16634 = JCM 16172

Class: Amino-acid biosynthesis. Proteins placed by automatic annotation (unreviewed entries).

Sub-pathway: L-threonine from L-aspartate
Step 1 of 5: aspartate kinase (EC 2.7.2.4). Genes: FC32_GL001097 (A0A0R1TRJ5), FC32_GL001631 (A0A0R1U220)
  L-aspartate + ATP = 4-phospho-L-aspartate + ADP [RHEA:23776]
Step 2 of 5: aspartate-semialdehyde dehydrogenase (EC 1.2.1.11). Genes: asd (FC32_GL001103, A0A0R1TQX8)
  L-aspartate 4-semialdehyde + phosphate + NADP(+) = 4-phospho-L-aspartate + NADPH + H(+) [RHEA:24284]
Step 3 of 5: homoserine dehydrogenase (EC 1.1.1.3). Genes: FC32_GL001629 (A0A0R1U7G1)
  L-homoserine + NADP(+) = L-aspartate 4-semialdehyde + NADPH + H(+) [RHEA:15761]
Step 4 of 5: homoserine kinase (EC 2.7.1.39). Genes: thrB (FC32_GL001628, A0A0R1U215)
  L-homoserine + ATP = O-phospho-L-homoserine + ADP + H(+) [RHEA:13985]
